Lipoprotein biosynthesis (diacylglyceryl transfer) in Sphingomonas koreensis

Class: Protein modification. Proteins placed by automatic annotation (unreviewed entries).

Member: phosphatidylglycerol--prolipoprotein diacylglyceryl transferase (EC 2.5.1.145). Genes: lgt (BRX40_07845, A0A1L6J8T9)
  L-cysteinyl-[prolipoprotein] + a 1,2-diacyl-sn-glycero-3-phospho-(1'-sn-glycerol) = an S-1,2-diacyl-sn-glyceryl-L-cysteinyl-[prolipoprotein] + sn-glycerol 1-phosphate + H(+) [RHEA:56712]
